Isopentenyl diphosphate biosynthesis via DXP pathway in Arthrobacter pigmenti

Class: Isoprenoid biosynthesis. Proteins placed by automatic annotation (unreviewed entries).

Sub-pathway: isopentenyl diphosphate from 1-deoxy-D-xylulose 5-phosphate
Step 1 of 6: 1-deoxy-D-xylulose-5-phosphate reductoisomerase (EC 1.1.1.267). Genes: dxr (BJ994_000996, A0A846RJS2)
  2-C-methyl-D-erythritol 4-phosphate + NADP(+) = 1-deoxy-D-xylulose 5-phosphate + NADPH + H(+) [RHEA:13717]
Step 2 of 6: 2-C-methyl-D-erythritol 4-phosphate cytidylyltransferase (EC 2.7.7.60). Genes: ispD (BJ994_000338, A0A846RKS8)
  2-C-methyl-D-erythritol 4-phosphate + CTP + H(+) = 4-CDP-2-C-methyl-D-erythritol + diphosphate [RHEA:13429]
Step 3 of 6: 4-(cytidine 5'-diphospho)-2-C-methyl-D-erythritol kinase (EC 2.7.1.148). Genes: ispE (BJ994_000846, A0A846RJD2)
  4-CDP-2-C-methyl-D-erythritol + ATP = 4-CDP-2-C-methyl-D-erythritol 2-phosphate + ADP + H(+) [RHEA:18437]
Step 4 of 6: 2-C-methyl-D-erythritol 2,4-cyclodiphosphate synthase (EC 4.6.1.12). Genes: ispF (BJ994_000339, A0A846RE16)
  4-CDP-2-C-methyl-D-erythritol 2-phosphate = 2-C-methyl-D-erythritol 2,4-cyclic diphosphate + CMP [RHEA:23864]
Step 5 of 6: (E)-4-hydroxy-3-methylbut-2-enyl-diphosphate synthase (flavodoxin) (EC 1.17.7.3). Genes: ispG (BJ994_001001, A0A846RQB1)
  (2E)-4-hydroxy-3-methylbut-2-enyl diphosphate + oxidized [flavodoxin] + H2O + 2 H(+) = 2-C-methyl-D-erythritol 2,4-cyclic diphosphate + reduced [flavodoxin] [RHEA:43604]
Step 6 of 6: 4-hydroxy-3-methylbut-2-enyl diphosphate reductase (EC 1.17.7.4). Genes: ispH (BJ994_002124, A0A846RIE8)
  isopentenyl diphosphate + 2 oxidized [2Fe-2S]-[ferredoxin] + H2O = (2E)-4-hydroxy-3-methylbut-2-enyl diphosphate + 2 reduced [2Fe-2S]-[ferredoxin] + 2 H(+) [RHEA:24488]
  dimethylallyl diphosphate + 2 oxidized [2Fe-2S]-[ferredoxin] + H2O = (2E)-4-hydroxy-3-methylbut-2-enyl diphosphate + 2 reduced [2Fe-2S]-[ferredoxin] + 2 H(+) [RHEA:24825]
